Amino acid metabolism > pyruvate group amino acid biosynthesis > pyruvate-derived amino acids > leucine
Spirodela polyrhiza, MapMan bin assignment (MapMan store resource 545)

Identifier: 4.3.2.5
Parent bin: Amino acid metabolism > pyruvate group amino acid biosynthesis > pyruvate-derived amino acids
Child terms with annotated genes: Amino acid metabolism > pyruvate group amino acid biosynthesis > pyruvate-derived amino acids > leucine > 2-isopropylmalate synthase activity (2); Amino acid metabolism > pyruvate group amino acid biosynthesis > pyruvate-derived amino acids > leucine > isopropylmalate isomerase heterodimer (2); Amino acid metabolism > pyruvate group amino acid biosynthesis > pyruvate-derived amino acids > leucine > 3-isopropylmalate dehydrogenase (1)

Amino acid metabolism > pyruvate group amino acid biosynthesis > pyruvate-derived amino acids > leucine > 2-isopropylmalate synthase activity (2):
spipo2g0047900 spipo4g0069500

Amino acid metabolism > pyruvate group amino acid biosynthesis > pyruvate-derived amino acids > leucine > isopropylmalate isomerase heterodimer (2):
- spipo11g0059400
- spipo22g0003900

Amino acid metabolism > pyruvate group amino acid biosynthesis > pyruvate-derived amino acids > leucine > 3-isopropylmalate dehydrogenase (1):
spipo5g0046100
